EMBL GEMs Rhodopseudomonas palustris BAL398: Polyprenyl Metabolism
Organism: Rhodopseudomonas palustris BAL398
5 reactions and 2 genes.
The model file names no subsystems; reactions are grouped by the subsystem or pathway that their identifiers have in BiGG, VMH, KEGG or MetaCyc, so a group may be only a fragment of its pathway.

1. DCPDPS
   Farnesyl diphosphate + 7 Isopentenyl diphosphate → 7 Diphosphate + (E,E,E,E,E,E,E,Z,Z) Decaprenyl diphosphate  (cytosol)

2. UDPDPS2
   Isopentenyl diphosphate + (E,E,E,E,E,E,E,Z,Z) Decaprenyl diphosphate → Diphosphate + Undecaprenyl diphosphate  (cytosol)
   Genes: WP_044417673.1

3. Decaprenyl synthase (DPPS), EC 2.5.1.91
   Farnesyl diphosphate + 7 Isopentenyl diphosphate → 7 Diphosphate + All trans Decaprenyl diphosphate  (cytosol)
   Genes: WP_044417673.1

4. Undecaprenyl-diphosphate synthase (UDPDPS)
   Isopentenyl diphosphate + All trans Decaprenyl diphosphate → Diphosphate + Undecaprenyl diphosphate  (cytosol)
   Genes: WP_044417673.1

5. 2C-methyl-D-erythritol 2,4 cyclodiphosphate dehydratase (MECDPDH)
   2-C-methyl-D-erythritol 2,4-cyclodiphosphate + H+ → 1-hydroxy-2-methyl-2-(E)-butenyl 4-diphosphate + H2O  (cytosol)
   Genes: WP_044418196.1

Genes: WP_044417673.1, WP_044418196.1